AGORA2 Staphylococcus xylosus ERR2221122: Glycerophospholipid metabolism (part 1 of 2)
Organism: Staphylococcus xylosus ERR2221122
158 reactions and 26 genes.

- 1,2-Dianteisoheptadecanoyl-sn-glycerol + UDPglucose ⇌ H+ + Monoglucosyl-1,2 dianteisoheptadecanoylglycerol + UDP in the cytosol. anteisoheptadecanoyl-UDP-glucosyltransferase (monoglucosyl), encoded by ERR2221122.contigs.RAST.CDS.115. MetaNetX MNXR80529.
- Monoglucosyl-1,2 dianteisoheptadecanoylglycerol + UDPglucose ⇌ Diglucosyl-1,2 dianteisoheptadecanoylglycerol + H+ + UDP in the cytosol. anteisoheptadecanoyl-UDP-glucosyltransferase (diglucosyl), encoded by ERR2221122.contigs.RAST.CDS.115. MetaNetX MNXR80520.
- 14-methyl-hexa-decanoyl-ACP + CoA ⇌ acyl carrier protein + fa12coa,Anteiso-C17:0 CoA Anteisoheptadecanoyl-CoA in the cytosol. 14-methyl-hexa-decanoyl-ACP[acyl-carrier-protein] transferase (EC 2.3.1.180), encoded by ERR2221122.contigs.RAST.CDS.2504. MetaNetX MNXR53361.
- 2-methylbutanoyl-CoA(4-) + acyl carrier protein ⇌ 2-methylbutanoyl-ACP,2-methylbutyryl-ACP + CoA in the cytosol. 2-methylbutanoyl-CoA[acyl-carrier-protein] transferase (EC 2.3.1.180), encoded by ERR2221122.contigs.RAST.CDS.2504. MetaNetX MNXR53357.
- 12-methyl-tetra-decanoyl-ACP + CoA ⇌ acyl carrier protein + fa4coa,Anteiso-C15:0 CoA Anteisopentadecanoyl-CoA in the cytosol. 12-methyl-tetra-decanoyl-ACP[acyl-carrier-protein] transferase (EC 2.3.1.180), encoded by ERR2221122.contigs.RAST.CDS.2504. MetaNetX MNXR53360.
- acyl carrier protein + isobutyryl-CoA(4-) ⇌ 2-methylpropionyl-ACP,isobutyryl-ACP + CoA in the cytosol. 2-methylpropionyl-CoA[acyl-carrier-protein] transferase (EC 2.3.1.180), encoded by ERR2221122.contigs.RAST.CDS.2504. MetaNetX MNXR53359.
- 14-methyl-pentadecanoyl-ACP + CoA ⇌ acyl carrier protein + fa6coa,Iso-C16:0 CoA Isohexadecanoyl-CoA in the cytosol. 14-methyl-pentadecanoyl-ACP[acyl-carrier-protein] transferase (EC 2.3.1.180), encoded by ERR2221122.contigs.RAST.CDS.2504. MetaNetX MNXR53365.
- 15-methyl-hexa-decanoyl-ACP + CoA ⇌ acyl carrier protein + fa11coa, Iso-C17:0 CoA Isoheptadecanoyl-CoA in the cytosol. 15-methyl-hexa-decanoyl-ACP[acyl-carrier-protein] transferase (EC 2.3.1.180), encoded by ERR2221122.contigs.RAST.CDS.2504. MetaNetX MNXR53363.
- 13-methyl-tetra-decanoyl-ACP + CoA ⇌ acyl carrier protein + fa3coa,Iso-C15:0 CoA Isopentadecanoyl-CoA in the cytosol. 13-methyl-tetra-decanoyl-ACP[acyl-carrier-protein] transferase (EC 2.3.1.180), encoded by ERR2221122.contigs.RAST.CDS.2504. MetaNetX MNXR53362.
- 12-methyl-tridecanoyl-ACP + CoA ⇌ acyl carrier protein + fa1coa,Iso-C14:0 CoA Isotetradecanoyl-CoA in the cytosol. 12-methyl-tridecanoyl-ACP[acyl-carrier-protein] transferase (EC 2.3.1.180), encoded by ERR2221122.contigs.RAST.CDS.2504. MetaNetX MNXR53364.
- acyl carrier protein + Isovaleryl-CoA ⇌ 3-methylbutanoyl-ACP,isovaleryl-ACP + CoA in the cytosol. 3-methylbutanoyl-CoA[acyl-carrier-protein] transferase (EC 2.3.1.180), encoded by ERR2221122.contigs.RAST.CDS.2504. MetaNetX MNXR53358.
- CoA + Palmitoyl-ACP (n-C16:0ACP) ⇌ acyl carrier protein + Palmitoyl-CoA (n-C16:0CoA) in the cytosol. hexadecanoyl-ACP[acyl-carrier-protein] transferase (EC 2.3.1.180), encoded by ERR2221122.contigs.RAST.CDS.2504. MetaNetX MNXR78083.
- CoA + Octadecanoyl-ACP (n-C18:0ACP) ⇌ acyl carrier protein + Stearoyl-CoA (n-C18:0CoA) in the cytosol. stearyl-ACP[acyl-carrier-protein] transferase (EC 2.3.1.180), encoded by ERR2221122.contigs.RAST.CDS.2504. MetaNetX MNXR53368.
- CoA + Myristoyl-ACP (n-C14:0ACP) ⇌ acyl carrier protein + Tetradecanoyl-CoA (n-C14:0CoA) in the cytosol. tetradecanoyl-ACP[acyl-carrier-protein] transferase (EC 2.3.1.180), encoded by ERR2221122.contigs.RAST.CDS.2504. MetaNetX MNXR53366.
- 1-tetradecanoyl-sn-glycerol 3-phosphate + Tetradecanoyl-CoA (n-C14:0CoA) → CoA + 1,2-ditetradecanoyl-sn-glycerol 3-phosphate in the cytosol. myristoyl-1-acylglycerol-3-phosphate O-acyltransferase (EC 2.3.1.51), encoded by ERR2221122.contigs.RAST.CDS.1993. MetaNetX MNXR94333.
- CTP + H+ + 1,2-ditetradecanoyl-sn-glycerol 3-phosphate → CDP-1,2-ditetradecanoylglycerol + Diphosphate in the cytosol. CDP-diacylglycerol synthetase (n-C14:0) (EC 2.7.7.41), encoded by ERR2221122.contigs.RAST.CDS.2472. MetaNetX MNXR82152.
- CDP-1,2-ditetradecanoylglycerol + Glycerol 3-phosphate → CMP + H+ + Phosphatidylglycerophosphate (ditetradecanoyl, n-C14:0) in the cytosol. Phosphatidylglycerol synthase (n-C14:0) (EC 2.7.8.5), encoded by ERR2221122.contigs.RAST.CDS.2448. MetaNetX MNXR69693.
- 1-octadecanoyl-sn-glycerol 3-phosphate + Stearoyl-CoA (n-C18:0CoA) → CoA + 1,2-dioctadecanoyl-sn-glycerol 3-phosphate in the cytosol. stearoyl-1-acylglycerol-3-phosphate O-acyltransferase (EC 2.3.1.51), encoded by ERR2221122.contigs.RAST.CDS.1993. MetaNetX MNXR94334.
- CTP + H+ + 1,2-dioctadecanoyl-sn-glycerol 3-phosphate → CDP-1,2-dioctadecanoylglycerol + Diphosphate in the cytosol. CDP-diacylglycerol synthetase (n-C18:0) (EC 2.7.7.41), encoded by ERR2221122.contigs.RAST.CDS.2472. MetaNetX MNXR82154.
- CDP-1,2-dioctadecanoylglycerol + Glycerol 3-phosphate → CMP + H+ + Phosphatidylglycerophosphate (dioctadecanoyl, n-C18:0) in the cytosol. Phosphatidylglycerol synthase (n-C18:0) (EC 2.7.8.5), encoded by ERR2221122.contigs.RAST.CDS.2448. MetaNetX MNXR69698.
- H2O + Phosphatidylglycerophosphate (dioctadecanoyl, n-C18:0) → Phosphatidylglycerol (dioctadecanoyl, n-C18:0) + phosphate in the cytosol. phosphatidylglycerol phosphate phosphatase (n-C18:0) (EC 3.1.3.27), no gene assigned. MetaNetX MNXR69686.
- 2 Phosphatidylglycerol (dioctadecanoyl, n-C18:0) ⇌ cardiolipin (tetraoctadecanoyl, n-C18:0) + Glycerol in the cytosol. stearoyl-cardiolipin synthase (EC 2.7.8.-), encoded by ERR2221122.contigs.RAST.CDS.1685 or ERR2221122.contigs.RAST.CDS.1389. MetaNetX MNXR80555.
- 2 Phosphatidylglycerol (ditetradecanoyl, n-C14:0) ⇌ cardiolipin (tetratetradecanoyl, n-C14:0) + Glycerol in the cytosol. myristoyl-cardiolipin synthase (EC 2.7.8.-), encoded by ERR2221122.contigs.RAST.CDS.1389 or ERR2221122.contigs.RAST.CDS.1685. MetaNetX MNXR94338.
- 2 Phosphatidylglycerol (dihexadecanoyl, n-C16:0) ⇌ cardiolipin (tetrahexadecanoyl, n-C16:0) + Glycerol in the cytosol. palmitoyl-cardiolipin synthase (EC 2.7.8.-), encoded by ERR2221122.contigs.RAST.CDS.1389 or ERR2221122.contigs.RAST.CDS.1685. MetaNetX MNXR80553.
- 2 Phosphatidylglycerol (12-methyl-tetradecanoyl, anteiso-C15) ⇌ cardiolipin (12-methyl-tetradecanoyl, anteiso-C15) + Glycerol in the cytosol. anteisopentadecanoyl-cardiolipin synthase (EC 2.7.8.-), encoded by ERR2221122.contigs.RAST.CDS.1685 or ERR2221122.contigs.RAST.CDS.1389. MetaNetX MNXR80560.
- 2 Phosphatidylglycerol (14-methyl-hexadecanoyl, anteiso-C17) ⇌ cardiolipin (14-methyl-hexadecanoyl, anteiso-C17) + Glycerol in the cytosol. anteisoheptadecanoyl-cardiolipin synthase (EC 2.7.8.-), encoded by ERR2221122.contigs.RAST.CDS.1685 or ERR2221122.contigs.RAST.CDS.1389. MetaNetX MNXR80557.
- 2 Phosphatidylglycerol (12-methyltridecanoyl, iso-C14) ⇌ cardiolipin (12-methyl-tridecanoyl, iso-C14) + Glycerol in the cytosol. isotetradecanoyl-cardiolipin synthase (EC 2.7.8.-), encoded by ERR2221122.contigs.RAST.CDS.1389 or ERR2221122.contigs.RAST.CDS.1685. MetaNetX MNXR80558.
- 2 Phosphatidylglycerol (13-methyltetradecanoyl, iso-C15) ⇌ cardiolipin (13-methyl-tetradecanoyl, iso-C15) + Glycerol in the cytosol. isopentadecanoyl-cardiolipin synthase (EC 2.7.8.-), encoded by ERR2221122.contigs.RAST.CDS.1685 or ERR2221122.contigs.RAST.CDS.1389. MetaNetX MNXR80559.
- 2 Phosphatidylglycerol (14-methylpentadecanoyl, iso-C16) ⇌ cardiolipin (14-methyl-pentadecanoyl, iso-C16) + Glycerol in the cytosol. isohexadecanoyl-cardiolipin synthase (EC 2.7.8.-), encoded by ERR2221122.contigs.RAST.CDS.1685 or ERR2221122.contigs.RAST.CDS.1389. MetaNetX MNXR80561.
- 2 Phosphatidylglycerol (15-methyl-hexadecanoyl, iso-C17) ⇌ cardiolipin (15-methyl-hexadecanoyl, iso-C17) + Glycerol in the cytosol. isoheptadecanoyl-cardiolipin synthase (EC 2.7.8.-), encoded by ERR2221122.contigs.RAST.CDS.1389 or ERR2221122.contigs.RAST.CDS.1685. MetaNetX MNXR80556.
- ATP + Glycerol → ADP + Glycerol 3-phosphate + H+ in the cytosol. Glycerol Kinase (EC 2.7.1.30), encoded by ERR2221122.contigs.RAST.CDS.2428. Rhea 21647; KEGG R00847; MetaNetX MNXR100348.
- Dodecanoyl-ACP (n-C12:0ACP) + Glycerol 3-phosphate → 1-acyl-sn-glycerol 3-phosphate(2-) + acyl carrier protein in the cytosol. glycerol-3-phosphate acyltransferase (C12:0) (EC 2.3.1.15), encoded by ERR2221122.contigs.RAST.CDS.2371 and ERR2221122.contigs.RAST.CDS.2505. MetaNetX MNXR55513.
- 1-acyl-sn-glycerol 3-phosphate(2-) + Dodecanoyl-ACP (n-C12:0ACP) → acyl carrier protein + 1,2-didodecanoyl-sn-glycerol 3-phosphate in the cytosol. 1-tetradecanoyl-sn-glycerol 3-phosphate O-acyltransferase (n-C12:0) (EC 2.3.1.51), encoded by ERR2221122.contigs.RAST.CDS.1993. MetaNetX MNXR68311.
- CTP + H+ + 1,2-didodecanoyl-sn-glycerol 3-phosphate → CDP-1,2-didodecanoylglycerol + Diphosphate in the cytosol. CDP-diacylglycerol synthetase (n-C12:0) (EC 2.7.7.41), encoded by ERR2221122.contigs.RAST.CDS.2472. MetaNetX MNXR68647.
- CDP-1,2-didodecanoylglycerol + Glycerol 3-phosphate → CMP + H+ + Phosphatidylglycerophosphate (didodecanoyl, n-C12:0) in the cytosol. Phosphatidylglycerol synthase (n-C12:0) (EC 2.7.8.5), encoded by ERR2221122.contigs.RAST.CDS.2448. MetaNetX MNXR69692.
- 1-acyl-sn-glycerol 3-phosphate(2-) + H2O → laurate + Glycerol 3-phosphate + H+ in the cytosol. Lysophospholipase L1 (2-acylglycerophosphotidate, n-C12:0) (EC 3.1.1.5), encoded by ERR2221122.contigs.RAST.CDS.1956 or ERR2221122.contigs.RAST.CDS.2426 or ERR2221122.contigs.RAST.CDS.1839. MetaNetX MNXR3269.
- Glycerol 3-phosphate + Myristoyl-ACP (n-C14:0ACP) → 1-tetradecanoyl-sn-glycerol 3-phosphate + acyl carrier protein in the cytosol. glycerol-3-phosphate acyltransferase (C14:0) (EC 2.3.1.15), encoded by ERR2221122.contigs.RAST.CDS.2371 and ERR2221122.contigs.RAST.CDS.2505. MetaNetX MNXR69065.
- 1-tetradecanoyl-sn-glycerol 3-phosphate + Myristoyl-ACP (n-C14:0ACP) → acyl carrier protein + 1,2-ditetradecanoyl-sn-glycerol 3-phosphate in the cytosol. 1-tetradecanoyl-sn-glycerol 3-phosphate O-acyltransferase (n-C14:0) (EC 2.3.1.51), encoded by ERR2221122.contigs.RAST.CDS.1993. MetaNetX MNXR81582.
- 1-tetradecanoyl-sn-glycerol 3-phosphate + H2O → Glycerol 3-phosphate + H+ + tetradecanoate (n-C14:0) in the cytosol. Lysophospholipase L1 (2-acylglycerophosphotidate, n-C14:0) (EC 3.1.1.5), encoded by ERR2221122.contigs.RAST.CDS.1956 or ERR2221122.contigs.RAST.CDS.2426 or ERR2221122.contigs.RAST.CDS.1839. MetaNetX MNXR3270.
- Glycerol 3-phosphate + cis-tetradec-7-enoyl-[acyl-carrier protein] (n-C14:1) → 1-tetradec-7-enoyl-sn-glycerol 3-phosphate + acyl carrier protein in the cytosol. glycerol-3-phosphate acyltransferase (C14:1) (EC 2.3.1.15), encoded by ERR2221122.contigs.RAST.CDS.2505 and ERR2221122.contigs.RAST.CDS.2371. MetaNetX MNXR69066.
- 1-tetradec-7-enoyl-sn-glycerol 3-phosphate + cis-tetradec-7-enoyl-[acyl-carrier protein] (n-C14:1) → acyl carrier protein + 1,2-ditetradec-7-enoyl-sn-glycerol 3-phosphate in the cytosol. 1-tetradec-7-enoyl-sn-glycerol 3-phosphate O-acyltransferase (n-C14:1) (EC 2.3.1.51), encoded by ERR2221122.contigs.RAST.CDS.1993. MetaNetX MNXR68313.
- CTP + H+ + 1,2-ditetradec-7-enoyl-sn-glycerol 3-phosphate → CDP-1,2-ditetradec-7-enoylglycerol + Diphosphate in the cytosol. CDP-diacylglycerol synthetase (n-C14:1) (EC 2.7.7.41), encoded by ERR2221122.contigs.RAST.CDS.2472. MetaNetX MNXR68649.
- CDP-1,2-ditetradec-7-enoylglycerol + Glycerol 3-phosphate → CMP + H+ + Phosphatidylglycerophosphate (ditetradec-7-enoyl, n-C14:1) in the cytosol. Phosphatidylglycerol synthase (n-C14:1) (EC 2.7.8.5), encoded by ERR2221122.contigs.RAST.CDS.2448. MetaNetX MNXR69694.
- 1-tetradec-7-enoyl-sn-glycerol 3-phosphate + H2O → Glycerol 3-phosphate + H+ + tetradecenoate (n-C14:1) in the cytosol. Lysophospholipase L1 (2-acylglycerophosphotidate, n-C14:1) (EC 3.1.1.5), encoded by ERR2221122.contigs.RAST.CDS.1956 or ERR2221122.contigs.RAST.CDS.1839 or ERR2221122.contigs.RAST.CDS.2426. MetaNetX MNXR69333.
- Glycerol 3-phosphate + Palmitoyl-ACP (n-C16:0ACP) → 1-hexadecanoyl-sn-glycerol 3-phosphate + acyl carrier protein in the cytosol. glycerol-3-phosphate acyltransferase (C16:0) (EC 2.3.1.15), encoded by ERR2221122.contigs.RAST.CDS.2505 and ERR2221122.contigs.RAST.CDS.2371. MetaNetX MNXR69067.
- 1-hexadecanoyl-sn-glycerol 3-phosphate + Palmitoyl-CoA (n-C16:0CoA) → CoA + 1,2-dihexadecanoyl-sn-glycerol 3-phosphate in the cytosol. palmitoyl-1-acylglycerol-3-phosphate O-acyltransferase (EC 2.3.1.51), encoded by ERR2221122.contigs.RAST.CDS.1993. MetaNetX MNXR94332.
- CTP + H+ + 1,2-dihexadecanoyl-sn-glycerol 3-phosphate → CDP-1,2-dihexadecanoylglycerol + Diphosphate in the cytosol. CDP-diacylglycerol synthetase (n-C16:0) (EC 2.7.7.41), encoded by ERR2221122.contigs.RAST.CDS.2472. MetaNetX MNXR82153.
- CDP-1,2-dihexadecanoylglycerol + Glycerol 3-phosphate → CMP + H+ + Phosphatidylglycerophosphate (dihexadecanoyl, n-C16:0) in the cytosol. Phosphatidylglycerol synthase (n-C16:0) (EC 2.7.8.5), encoded by ERR2221122.contigs.RAST.CDS.2448. MetaNetX MNXR69695.
- 1-hexadecanoyl-sn-glycerol 3-phosphate + Palmitoyl-ACP (n-C16:0ACP) → acyl carrier protein + 1,2-dihexadecanoyl-sn-glycerol 3-phosphate in the cytosol. 1-hexadecanoyl-sn-glycerol 3-phosphate O-acyltransferase (n-C16:0) (EC 2.3.1.51), encoded by ERR2221122.contigs.RAST.CDS.1993. MetaNetX MNXR81583.
- 1-hexadecanoyl-sn-glycerol 3-phosphate + H2O → Glycerol 3-phosphate + H+ + Hexadecanoate (n-C16:0) in the cytosol. Lysophospholipase L1 (2-acylglycerophosphotidate, n-C16:0) (EC 3.1.1.5), encoded by ERR2221122.contigs.RAST.CDS.1839 or ERR2221122.contigs.RAST.CDS.2426 or ERR2221122.contigs.RAST.CDS.1956. MetaNetX MNXR69334.
- Glycerol 3-phosphate + cis-hexadec-9-enoyl-[acyl-carrier protein] (n-C16:1) → 1-hexadec-9-enoyl-sn-glycerol 3-phosphate + acyl carrier protein in the cytosol. glycerol-3-phosphate acyltransferase (C16:1) (EC 2.3.1.15), encoded by ERR2221122.contigs.RAST.CDS.2371 and ERR2221122.contigs.RAST.CDS.2505. MetaNetX MNXR82925.
- 1-hexadec-9-enoyl-sn-glycerol 3-phosphate + cis-hexadec-9-enoyl-[acyl-carrier protein] (n-C16:1) → acyl carrier protein + 1,2-dihexadec-9-enoyl-sn-glycerol 3-phosphate in the cytosol. 1-hexadec-7-enoyl-sn-glycerol 3-phosphate O-acyltransferase (n-C16:1) (EC 2.3.1.51), encoded by ERR2221122.contigs.RAST.CDS.1993. MetaNetX MNXR81585.
- CTP + H+ + 1,2-dihexadec-9-enoyl-sn-glycerol 3-phosphate → CDP-1,2-dihexadec-9-enoylglycerol + Diphosphate in the cytosol. CDP-diacylglycerol synthetase (n-C16:1) (EC 2.7.7.41), encoded by ERR2221122.contigs.RAST.CDS.2472. MetaNetX MNXR68652.
- CDP-1,2-dihexadec-9-enoylglycerol + Glycerol 3-phosphate → CMP + H+ + Phosphatidylglycerophosphate (dihexadec-9-enoyl, n-C16:1) in the cytosol. Phosphatidylglycerol synthase (n-C16:1) (EC 2.7.8.5), encoded by ERR2221122.contigs.RAST.CDS.2448. MetaNetX MNXR69697.
- 1-hexadec-9-enoyl-sn-glycerol 3-phosphate + H2O → Glycerol 3-phosphate + H+ + Hexadecenoate (n-C16:1) in the cytosol. Lysophospholipase L1 (2-acylglycerophosphotidate, n-C16:1) (EC 3.1.1.5), encoded by ERR2221122.contigs.RAST.CDS.1956 or ERR2221122.contigs.RAST.CDS.1839 or ERR2221122.contigs.RAST.CDS.2426. MetaNetX MNXR80380.
- Glycerol 3-phosphate + Octadecanoyl-ACP (n-C18:0ACP) → 1-octadecanoyl-sn-glycerol 3-phosphate + acyl carrier protein in the cytosol. glycerol-3-phosphate acyltransferase (C18:0) (EC 2.3.1.15), encoded by ERR2221122.contigs.RAST.CDS.2371 and ERR2221122.contigs.RAST.CDS.2505. MetaNetX MNXR82926.
- 1-octadecanoyl-sn-glycerol 3-phosphate + Octadecanoyl-ACP (n-C18:0ACP) → acyl carrier protein + 1,2-dioctadecanoyl-sn-glycerol 3-phosphate in the cytosol. 1-octadecanoyl-sn-glycerol 3-phosphate O-acyltransferase (n-C18:0) (EC 2.3.1.51), encoded by ERR2221122.contigs.RAST.CDS.1993. MetaNetX MNXR81586.
- 1-octadecanoyl-sn-glycerol 3-phosphate + H2O → Glycerol 3-phosphate + H+ + octadecanoate (n-C18:0) in the cytosol. Lysophospholipase L1 (2-acylglycerophosphotidate, n-C18:0) (EC 3.1.1.5), encoded by ERR2221122.contigs.RAST.CDS.1839 or ERR2221122.contigs.RAST.CDS.2426 or ERR2221122.contigs.RAST.CDS.1956. MetaNetX MNXR69336.
- Glycerol 3-phosphate + cis-octadec-11-enoyl-[acyl-carrier protein] (n-C18:1) → 1-octadec-11-enoyl-sn-glycerol 3-phosphate + acyl carrier protein in the cytosol. glycerol-3-phosphate acyltransferase (C18:1) (EC 2.3.1.15), encoded by ERR2221122.contigs.RAST.CDS.2505 and ERR2221122.contigs.RAST.CDS.2371. MetaNetX MNXR82928.
- 1-octadec-11-enoyl-sn-glycerol 3-phosphate + cis-octadec-11-enoyl-[acyl-carrier protein] (n-C18:1) → acyl carrier protein + 1,2-dioctadec-11-enoyl-sn-glycerol 3-phosphate in the cytosol. 1-octadec-7-enoyl-sn-glycerol 3-phosphate O-acyltransferase (n-C18:1) (EC 2.3.1.51), encoded by ERR2221122.contigs.RAST.CDS.1993. MetaNetX MNXR81588.
- CTP + H+ + 1,2-dioctadec-11-enoyl-sn-glycerol 3-phosphate → CDP-1,2-dioctadec-11-enoylglycerol + Diphosphate in the cytosol. CDP-diacylglycerol synthetase (n-C18:1) (EC 2.7.7.41), encoded by ERR2221122.contigs.RAST.CDS.2472. MetaNetX MNXR68654.
- CDP-1,2-dioctadec-11-enoylglycerol + Glycerol 3-phosphate → CMP + H+ + Phosphatidylglycerophosphate (dioctadec-11-enoyl, n-C18:1) in the cytosol. Phosphatidylglycerol synthase (n-C18:1) (EC 2.7.8.5), encoded by ERR2221122.contigs.RAST.CDS.2448. MetaNetX MNXR69699.
- 1-octadec-11-enoyl-sn-glycerol 3-phosphate + H2O → Glycerol 3-phosphate + H+ + octadecenoate (n-C18:1) in the cytosol. Lysophospholipase L1 (2-acylglycerophosphotidate, n-C18:1) (EC 3.1.1.5), encoded by ERR2221122.contigs.RAST.CDS.2426 or ERR2221122.contigs.RAST.CDS.1839 or ERR2221122.contigs.RAST.CDS.1956. MetaNetX MNXR69337.
- fa4coa,Anteiso-C15:0 CoA Anteisopentadecanoyl-CoA + Glycerol 3-phosphate + H+ → 1-anteisopentadecanoyl-sn-glycerol 3-phosphate (12-methyl-tetradecanoyl, anteiso-C15) + CoA in the cytosol. anteisopentadecanoyl-glycerol-3-phosphate O-acyltransferase (EC 2.3.1.15), encoded by ERR2221122.contigs.RAST.CDS.2505 and ERR2221122.contigs.RAST.CDS.2371. MetaNetX MNXR28666.
- 1-anteisopentadecanoyl-sn-glycerol 3-phosphate (12-methyl-tetradecanoyl, anteiso-C15) + fa4coa,Anteiso-C15:0 CoA Anteisopentadecanoyl-CoA → CoA + H+ + 1,2-dianteisopentadecanoyl-sn-glycerol 3-phosphate (12-methyl-tetradecanoyl, anteiso-C15) in the cytosol. anteisopentadecanoyl-1-acylglycerol-3-phosphate O-acyltransferase (EC 2.3.1.51), encoded by ERR2221122.contigs.RAST.CDS.1993. MetaNetX MNXR28675.
- CTP + H+ + 1,2-dianteisopentadecanoyl-sn-glycerol 3-phosphate (12-methyl-tetradecanoyl, anteiso-C15) → CDP-1,2-dianteisopentadecanoylglycerol (12-methyl-tetradecanoyl, anteiso-C15) + Diphosphate in the cytosol. anteisopentadecanoyl-phosphatidate cytidylyltransferase (EC 2.7.7.41), encoded by ERR2221122.contigs.RAST.CDS.2472. MetaNetX MNXR80505.
- CDP-1,2-dianteisopentadecanoylglycerol (12-methyl-tetradecanoyl, anteiso-C15) + Glycerol 3-phosphate → CMP + H+ + Phosphatidylglycerophosphate (12-methyl-tetradecanoyl, anteiso-C15) in the cytosol. anteisopentadecanoyl-CDPdiacylglycerolsn-glycerol-3-phosphate 3-phosphatidyltransferase (EC 2.7.8.5), encoded by ERR2221122.contigs.RAST.CDS.2448. MetaNetX MNXR28720.
- fa12coa,Anteiso-C17:0 CoA Anteisoheptadecanoyl-CoA + Glycerol 3-phosphate → 1-anteisoheptadecanoyl-sn-glycerol 3-phosphate (14-methyl-hexadecanoyl, anteiso-C17) + CoA in the cytosol. anteisoheptadecanoyl-glycerol-3-phosphate O-acyltransferase (EC 2.3.1.15), encoded by ERR2221122.contigs.RAST.CDS.2371 and ERR2221122.contigs.RAST.CDS.2505. MetaNetX MNXR28663.
- 1-anteisoheptadecanoyl-sn-glycerol 3-phosphate (14-methyl-hexadecanoyl, anteiso-C17) + fa12coa,Anteiso-C17:0 CoA Anteisoheptadecanoyl-CoA → CoA + 1,2-dianteisoheptadecanoyl-sn-glycerol 3-phosphate (14-methyl-hexadecanoyl, anteiso-C17) in the cytosol. anteisoheptadecanoyl-1-acylglycerol-3-phosphate O-acyltransferase (EC 2.3.1.51), encoded by ERR2221122.contigs.RAST.CDS.1993. MetaNetX MNXR28671.
- CTP + H+ + 1,2-dianteisoheptadecanoyl-sn-glycerol 3-phosphate (14-methyl-hexadecanoyl, anteiso-C17) → CDP-1,2-dianteisoheptadecanoylglycerol (14-methyl-hexadecanoyl, anteiso-C17) + Diphosphate in the cytosol. anteisoheptadecanoyl-phosphatidate cytidylyltransferase (EC 2.7.7.41), encoded by ERR2221122.contigs.RAST.CDS.2472. MetaNetX MNXR80502.
- CDP-1,2-dianteisoheptadecanoylglycerol (14-methyl-hexadecanoyl, anteiso-C17) + Glycerol 3-phosphate → CMP + H+ + Phosphatidylglycerophosphate (14-methyl-hexadecanoyl, anteiso-C17) in the cytosol. anteisoheptadecanoyl-CDPdiacylglycerolsn-glycerol-3-phosphate 3-phosphatidyltransferase (EC 2.7.8.5), encoded by ERR2221122.contigs.RAST.CDS.2448. MetaNetX MNXR28717.
- H2O + Phosphatidylglycerophosphate (14-methyl-hexadecanoyl, anteiso-C17) → Phosphatidylglycerol (14-methyl-hexadecanoyl, anteiso-C17) + phosphate in the cytosol. anteisoheptadecanoyl-Phosphatidylglycerophosphate phosphohydrolase (EC 3.1.3.27), no gene assigned. MetaNetX MNXR28723.
- CDP-1,2-dianteisoheptadecanoylglycerol (14-methyl-hexadecanoyl, anteiso-C17) + L-serine → CMP + H+ + Phosphatidylserine (14-methyl-hexadecanoyl, anteiso-C17) in the cytosol. anteisoheptadecanoyl-CDPdiacylglycerol-serine O-phosphatidyltransferase (EC 2.7.8.8), no gene assigned. MetaNetX MNXR28684.
- H+ + Phosphatidylserine (14-methyl-hexadecanoyl, anteiso-C17) → CO2 + Phosphatidylethanolamine (14-methyl-hexadecanoyl, anteiso-C17) in the cytosol. anteisoheptadecanoyl-phosphatidylserine decarboxylase (EC 4.1.1.65), no gene assigned. MetaNetX MNXR28690.
- Glycerol 3-phosphate + H+ + fa1coa,Iso-C14:0 CoA Isotetradecanoyl-CoA → 1-isotetradecanoyl-sn-glycerol 3-phosphate (12-methyl-tridecanoyl, iso-C14) + CoA in the cytosol. isotetradecanoyl-glycerol-3-phosphate O-acyltransferase (EC 2.3.1.15), encoded by ERR2221122.contigs.RAST.CDS.2371 and ERR2221122.contigs.RAST.CDS.2505. MetaNetX MNXR28664.
- 1-isotetradecanoyl-sn-glycerol 3-phosphate (12-methyl-tridecanoyl, iso-C14) + fa1coa,Iso-C14:0 CoA Isotetradecanoyl-CoA → CoA + H+ + 1,2-diisotetradecanoyl-sn-glycerol 3-phosphate (12-methyl-tridecanoyl, iso-C14) in the cytosol. isotetradecanoyl-1-acylglycerol-3-phosphate O-acyltransferase (EC 2.3.1.51), encoded by ERR2221122.contigs.RAST.CDS.1993. MetaNetX MNXR28673.
- CTP + H+ + 1,2-diisotetradecanoyl-sn-glycerol 3-phosphate (12-methyl-tridecanoyl, iso-C14) → CDP-1,2-diisotetradecanoylglycerol (12-methyl-tridecanoyl, iso-C14) + Diphosphate in the cytosol. isotetradecanoyl-phosphatidate cytidylyltransferase (EC 2.7.7.41), encoded by ERR2221122.contigs.RAST.CDS.2472. MetaNetX MNXR80503.
- CDP-1,2-diisotetradecanoylglycerol (12-methyl-tridecanoyl, iso-C14) + Glycerol 3-phosphate → CMP + H+ + Phosphatidylglycerophosphate (12-methyltridecanoyl, iso-C14) in the cytosol. isotetradecanoyl-CDPdiacylglycerolsn-glycerol-3-phosphate 3-phosphatidyltransferase (EC 2.7.8.5), encoded by ERR2221122.contigs.RAST.CDS.2448. MetaNetX MNXR28718.
- Glycerol 3-phosphate + H+ + fa3coa,Iso-C15:0 CoA Isopentadecanoyl-CoA → 1-isopentadecanoyl-sn-glycerol 3-phosphate (13-methyl-tetradecanoyl, iso-C15) + CoA in the cytosol. isopentadecanoyl-glycerol-3-phosphate O-acyltransferase (EC 2.3.1.15), encoded by ERR2221122.contigs.RAST.CDS.2505 and ERR2221122.contigs.RAST.CDS.2371. MetaNetX MNXR28665.
- 1-isopentadecanoyl-sn-glycerol 3-phosphate (13-methyl-tetradecanoyl, iso-C15) + fa3coa,Iso-C15:0 CoA Isopentadecanoyl-CoA → CoA + H+ + 1,2-diisopentadecanoyl-sn-glycerol 3-phosphate (13-methyl-tetradecanoyl, iso-C15) in the cytosol. isopentadecanoyl-1-acylglycerol-3-phosphate O-acyltransferase (EC 2.3.1.51), encoded by ERR2221122.contigs.RAST.CDS.1993. MetaNetX MNXR28674.
- CTP + H+ + 1,2-diisopentadecanoyl-sn-glycerol 3-phosphate (13-methyl-tetradecanoyl, iso-C15) → CDP-1,2-diisopentadecanoylglycerol (13-methyl-tetradecanoyl, iso-C15) + Diphosphate in the cytosol. isopentadecanoyl-phosphatidate cytidylyltransferase (EC 2.7.7.41), encoded by ERR2221122.contigs.RAST.CDS.2472. MetaNetX MNXR80504.